Organism: Marchantia polymorpha
Source: MapMan bin assignment (PLAZA 5.0)

Genes assigned to this bin (1):
- Mapoly0019s0071

MapMan bin: Cell cycle organisation > germline development > male germ cell division > transcription factor (DUO1)
Identifier: 13.7.1.1
Parent bin: Cell cycle organisation > germline development > male germ cell division
